# RNA processing > pre-mRNA splicing > spliceosome-associated non-snRNP factor activities > splicing factor (PTB)

Organism: Medicago truncatula
Source: MapMan bin assignment (PLAZA 5.0)

Genes assigned to this bin (4):
Medtr1g028440, Medtr3g090960, Medtr6g012590, Medtr7g011070

Identifier: 16.2.6.7
Parent bin: RNA processing > pre-mRNA splicing > spliceosome-associated non-snRNP factor activities
